D-galactose detoxification

Organism: Musa acuminata
Source: BananaCyc enzyme list, placed on PMN pathways by enzyme name (computationally predicted pathway/genome database)

Steps:
1. α-D-galactopyranose + ATP => H+ + α-D-galactose 1-phosphate + ADP (EC 2.7.1.6; GALACTOKIN-RXN)
   enzyme: galactokinase, encoded by MA04_G23210
2. H+ + α-D-galactose 1-phosphate + UTP => UDP-α-D-galactose + diphosphate (EC 2.7.7.10, 2.7.7.64; UTPHEXPURIDYLYLTRANS-RXN)
   enzyme: UDP-galactose pyrophosphorylase, encoded by MA05_G24340, MA09_G13470
3. UDP-α-D-galactose <=> UDP-α-D-glucose (EC 5.1.3.2; UDPGLUCEPIM-RXN)
   enzyme: UDP-glucose 4-epimerase, encoded by MA05_G08910, MA05_G13600, MA01_G12030, MA06_G23280, MA06_G28330, MA03_G16650, MA04_G02690, MA02_G11520, MA04_G23210, MA08_G28130, MA09_G00160, MA09_G05960

Genes (14): MA04_G23210, MA05_G24340, MA09_G13470, MA05_G08910, MA05_G13600, MA01_G12030, MA06_G23280, MA06_G28330, MA03_G16650, MA04_G02690, MA02_G11520, MA08_G28130, MA09_G00160, MA09_G05960

Identifier: PWY-3821
Synonyms: UDP-D-galatose biosynthesis (from D-galactose)
Pathway class: Detoxification
Linked pathways: UDP-α-D-glucose -> UDP-α-D-xylose biosynthesis -> sucrose biosynthesis I (from photosynthesis)
Evidence in the reference record: computational

Summary (from the reference record of this pathway):
Even at low concentrations, free galactose and its derivatives are toxic to plants. This has been shown to be due to the inhibition of incorporation of glucose into cellulose, which in turns results in an inhibition of elongation of growth. However the molecular basis galactose toxicity is unclear. Feeding inhibitory concentrations of external galactose to intact roots is linked to an increase in galactose-1-phosphate but a decrease of UDP-galactose. It was shown that galactose-1-phosphate can act as a competitive inhibitor of UTP:glucose-1-phosphate uridyl transferase thereby inhibiting the formation of UDP-glucose, a precursor of cellulose biosynthesis (note that it was subsequently argued that the concentration of galactose-1-phosphate used in the experiment is unlikely to be physiological [PMID 9225860]. Other studies using galactose-resistant cell lines offered UDP-galactose as the main toxic metabolite (resistant lines were characterized by increased levels of UDP-galactose-4-epimerase). Irrespective of the exact mode of toxicity, plants must exercise a tight control over the levels of free galactose and its phosphorylated derivatives. Although galactose degradation is often understood to occur via the transfer of the UDP moiety of UDP-glucose to galactose-1-phosphate to form UDP-galactose (Leloir pathway, see galactose degradation I (Leloir pathway)), the degradation of galactose has also been shown in plants to occur via the conversion of galactose-1-phosphate to UDP-galactose by an uridyltransferase using UTP as uridine diphosphate source. The uridylation of galactose-1-phosphate is followed by the epimerization of UDP-galactose into UDP-glucose which is thought to play a central role as 'branch point' metabolite (formation of glucose-1-phosphate for energy needs, synthesis of transportable sucrose, or cell-wall synthesis in developing seedlings).
